L-histidine biosynthesis in Bifidobacterium pseudolongum PV8-2

Class: Amino-acid biosynthesis. Proteins placed by automatic annotation (unreviewed entries).

Sub-pathway: L-histidine from 5-phospho-alpha-D-ribose 1-diphosphate
Step 1 of 9: ATP phosphoribosyltransferase (EC 2.4.2.17). Genes: hisG (AH67_04300, A0A0A7I848)
  1-(5-phospho-beta-D-ribosyl)-ATP + diphosphate = 5-phospho-alpha-D-ribose 1-diphosphate + ATP [RHEA:18473]
Step 2 of 9: phosphoribosyl-ATP diphosphatase (EC 3.6.1.31). Genes: hisE (AH67_04295, A0A0A7IAI7)
  1-(5-phospho-beta-D-ribosyl)-ATP + H2O = 1-(5-phospho-beta-D-ribosyl)-5'-AMP + diphosphate + H(+) [RHEA:22828]
Step 3 of 9: phosphoribosyl-AMP cyclohydrolase (EC 3.5.4.19); phosphoribosyl-ATP diphosphatase (EC 3.6.1.31). Genes: hisI (AH67_04255, A0A0A7I7L4)
  1-(5-phospho-beta-D-ribosyl)-5'-AMP + H2O = 1-(5-phospho-beta-D-ribosyl)-5-[(5-phospho-beta-D-ribosylamino)methylideneamino]imidazole-4-carboxamide [RHEA:20049]
  1-(5-phospho-beta-D-ribosyl)-ATP + H2O = 1-(5-phospho-beta-D-ribosyl)-5'-AMP + diphosphate + H(+) [RHEA:22828]
Step 4 of 9: 1-(5-phosphoribosyl)-5-[(5-phosphoribosylamino)methylideneamino]imidazole-4-carboxamide isomerase (EC 5.3.1.16). Genes: hisA (AH67_06590, A0A0A7I8N4)
  1-(5-phospho-beta-D-ribosyl)-5-[(5-phospho-beta-D-ribosylamino)methylideneamino]imidazole-4-carboxamide = 5-[(5-phospho-1-deoxy-D-ribulos-1-ylimino)methylamino]-1-(5-phospho-beta-D-ribosyl)imidazole-4-carboxamide [RHEA:15469]
Step 5 of 9: imidazole glycerol-phosphate synthase (EC 4.3.2.10). Genes: hisF (AH67_04250, A0A0A7I7H5)
  5-[(5-phospho-1-deoxy-D-ribulos-1-ylimino)methylamino]-1-(5-phospho-beta-D-ribosyl)imidazole-4-carboxamide + L-glutamine = D-erythro-1-(imidazol-4-yl)glycerol 3-phosphate + 5-amino-1-(5-phospho-beta-D-ribosyl)imidazole-4-carboxamide + L-glutamate + H(+) [RHEA:24793]
Step 5 of 9: imidazole glycerol-phosphate synthase (EC 4.3.2.10); glutaminase (EC 3.5.1.2). Genes: hisH (AH67_06595, A0A0A7I8P1)
  5-[(5-phospho-1-deoxy-D-ribulos-1-ylimino)methylamino]-1-(5-phospho-beta-D-ribosyl)imidazole-4-carboxamide + L-glutamine = D-erythro-1-(imidazol-4-yl)glycerol 3-phosphate + 5-amino-1-(5-phospho-beta-D-ribosyl)imidazole-4-carboxamide + L-glutamate + H(+) [RHEA:24793]
  L-glutamine + H2O = L-glutamate + NH4(+) [RHEA:15889]
Step 6 of 9: imidazoleglycerol-phosphate dehydratase (EC 4.2.1.19). Genes: hisB (AH67_06605, A0A0A7IBM5)
  D-erythro-1-(imidazol-4-yl)glycerol 3-phosphate = 3-(imidazol-4-yl)-2-oxopropyl phosphate + H2O [RHEA:11040]
Step 7 of 9: histidinol-phosphate transaminase (EC 2.6.1.9). Genes: hisC (AH67_06610, A0A0A7I9A6)
  L-histidinol phosphate + 2-oxoglutarate = 3-(imidazol-4-yl)-2-oxopropyl phosphate + L-glutamate [RHEA:23744]
Step 9 of 9: histidinol dehydrogenase (EC 1.1.1.23). Genes: hisD (AH67_06615, A0A0A7I8N9)
  L-histidinol + 2 NAD(+) + H2O = L-histidine + 2 NADH + 3 H(+) [RHEA:20641]
